Riboflavin/FAD biosynthesis in Echinicola vietnamensis DSM 17526

Genome GCF_000325705.1 (Bacteroidota); 8 of 12 orthologous groups present.

- ribA, GTP cyclohydrolase II (COG0807; EC 3.5.4.25): ECHVI_RS16480 (WP_041739938.1, 411 aa)
- ArfB, 2-amino-5-formylamino-6-ribosylaminopyrimidin-4-one 5'-monophosphate deformylase (COG1402; EC 3.5.1.102): ECHVI_RS11495 (WP_041739744.1, 253 aa), ECHVI_RS21145 (WP_015268053.1, 256 aa)
- RibD1, Diaminohydroxyphosphoribosylaminopyrimidine deaminase (COG0117; EC 3.5.4.26): ECHVI_RS04660 (WP_041739437.1, 345 aa)
- RibD2, 5-amino-6-(5-phosphoribosylamino)uracil reductase (COG1985; EC 1.1.1.193): ECHVI_RS04660 (WP_041739437.1, 345 aa)
- RibB, 3,4-dihydroxy-2-butanone 4-phosphate synthase (COG0108; EC 4.1.99.12): ECHVI_RS16480 (WP_041739938.1, 411 aa)
- RibE, 6,7-dimethyl-8-ribityllumazine synthase (COG0054; EC 2.5.1.78): ECHVI_RS05940 (WP_015265054.1, 158 aa)
- RibC, Riboflavin synthase (COG0307; EC 2.5.1.9): ECHVI_RS18090 (WP_015267474.1, 195 aa)
- RibF1, FAD synthase (COG0196; EC 2.7.7.2): ECHVI_RS15950 (WP_015267043.1, 309 aa)
Not found in this genome: gch3 (COG2429), RibCA (COG1731), RifK (COG1339), RibL (COG0615)
